altered visual phototransduction pathway
Heterocephalus glaber, Rat Genome Database Pathway Ontology annotations

Alterations in the visual phototransduction signaling have been linked to a number conditions such as retinits pigmentosa (RP), Bardet-Biedl syndrome (BBS), macular degeneration and others. More than 200 point mutations in rhodopsin account for ~25% of the autosomal dominant type of RP.

Identifier: PW:0001495
Parent terms: is a visual phototransduction pathway; is a altered photosignal transduction pathway; is a altered vitamin A and metabolites signaling pathway
Evidence codes: ISO sequence orthology

Genes annotated directly (8):
- Cnga1 (cyclic nucleotide gated channel subunit alpha 1): ISO PMID:20212494
- Pde6a (phosphodiesterase 6A): ISO PMID:20212494
- Guca1b (guanylate cyclase activator 1B): ISO PMID:20212494
- Pde6g (phosphodiesterase 6G): ISO PMID:20212494
- Rho (rhodopsin): ISO PMID:20212494
- Pde6b (phosphodiesterase 6B): ISO PMID:20212494
- Sag (S-antigen visual arrestin): ISO PMID:20212494
- Cngb1 (cyclic nucleotide gated channel subunit beta 1): ISO PMID:20212494
